# Tyrosine metabolism - Gordonia iterans
KEGG pathway git00350
Organism: Gordonia iterans (Prokaryotes > Bacteria > Actinomycetota > Gordonia)
Genes are placed on KEGG's reference pathway by orthology. The organism may not use every step.
Class: Metabolism > Amino acid metabolism

[Reactions]
* L-Tyrosine <=> 3-(4-Hydroxyphenyl)pyruvate. L-Tyrosine + 2-Oxoglutarate <=> 3-(4-Hydroxyphenyl)pyruvate + L-Glutamate (R00734, EC 2.6.1.9). Catalysed by histidinol-phosphate aminotransferase: hisC (C6V83_02470), C6V83_12465, C6V83_13245.
* 3,4-Dihydroxyphenylacetaldehyde => 3,4-Dihydroxyphenylacetate. 3,4-Dihydroxyphenylacetaldehyde + NAD+ + H2O <=> 3,4-Dihydroxyphenylacetate + NADH + H+ (R03300, EC 1.2.1.39). Catalysed by phenylacetaldehyde dehydrogenase: C6V83_16360.
* Tyramine => 4-Hydroxyphenylacetaldehyde. Tyramine + H2O + Oxygen <=> 4-Hydroxyphenylacetaldehyde + Ammonia + Hydrogen peroxide (R02382, EC 1.4.3.4). Catalysed by monoamine oxidase: C6V83_15300.
* 4-Hydroxyphenylacetaldehyde <=> 4-Hydroxyphenylacetate. 4-Hydroxyphenylacetaldehyde + NAD+ + H2O <=> 4-Hydroxyphenylacetate + NADH + H+ (R02695, EC 1.2.1.39). Catalysed by phenylacetaldehyde dehydrogenase: C6V83_16360.
* 4-Hydroxyphenylacetate => 3,4-Dihydroxyphenylacetate. 4-Hydroxyphenylacetate + Oxygen + NADH + H+ <=> 3,4-Dihydroxyphenylacetate + NAD+ + H2O (R02698, EC 1.14.14.9). Catalysed by 4-hydroxyphenylacetate 3-monooxygenase: C6V83_13720.
* Succinate semialdehyde => Succinate. Succinate semialdehyde + NAD+ + H2O <=> Succinate + NADH + H+ (R00713, EC 1.2.1.16). Catalysed by succinate-semialdehyde dehydrogenase / glutarate-semialdehyde dehydrogenase: C6V83_01835, C6V83_14820, C6V83_15100.
* Succinate semialdehyde => Succinate. Succinate semialdehyde + NADP+ + H2O <=> Succinate + NADPH + H+ (R00714, EC 1.2.1.16, 1.2.1.79). Catalysed by succinate-semialdehyde dehydrogenase / glutarate-semialdehyde dehydrogenase: C6V83_01835, C6V83_14820, C6V83_15100.
* Dopamine => 3,4-Dihydroxyphenylacetaldehyde. Dopamine + H2O + Oxygen <=> 3,4-Dihydroxyphenylacetaldehyde + Ammonia + Hydrogen peroxide (R04300, EC 1.4.3.4). Catalysed by monoamine oxidase: C6V83_15300.
* 3-Methoxytyramine => 3-Methoxy-4-hydroxyphenylacetaldehyde. 3-Methoxytyramine + H2O + Oxygen <=> 3-Methoxy-4-hydroxyphenylacetaldehyde + Hydrogen peroxide + Ammonia (R04890, EC 1.4.3.4). Catalysed by monoamine oxidase: C6V83_15300.
* L-Noradrenaline => 3,4-Dihydroxymandelaldehyde. L-Noradrenaline + H2O + Oxygen <=> 3,4-Dihydroxymandelaldehyde + Ammonia + Hydrogen peroxide (R02532, EC 1.4.3.4). Catalysed by monoamine oxidase: C6V83_15300.
* L-Normetanephrine => 3-Methoxy-4-hydroxyphenylglycolaldehyde. L-Normetanephrine + H2O + Oxygen <=> 3-Methoxy-4-hydroxyphenylglycolaldehyde + Ammonia + Hydrogen peroxide (R04893, EC 1.4.3.4). Catalysed by monoamine oxidase: C6V83_15300.
* L-Adrenaline => 3,4-Dihydroxymandelaldehyde. L-Adrenaline + H2O + Oxygen <=> 3,4-Dihydroxymandelaldehyde + Methylamine + Hydrogen peroxide (R02919, EC 1.4.3.4). Catalysed by monoamine oxidase: C6V83_15300.
* L-Metanephrine => 3-Methoxy-4-hydroxyphenylglycolaldehyde. L-Metanephrine + H2O + Oxygen <=> 3-Methoxy-4-hydroxyphenylglycolaldehyde + Hydrogen peroxide + Methylamine (R04894, EC 1.4.3.4). Catalysed by monoamine oxidase: C6V83_15300.
* 3-Hydroxyphenylacetate => 3,4-Dihydroxyphenylacetate. 3-Hydroxyphenylacetate + Oxygen + NADH + H+ <=> 3,4-Dihydroxyphenylacetate + NAD+ + H2O (R03299, EC 1.14.14.9). Catalysed by 4-hydroxyphenylacetate 3-monooxygenase: C6V83_13720.
* 3,4-Dihydroxyphenylethyleneglycol <=> 3,4-Dihydroxymandelaldehyde. 3,4-Dihydroxyphenylethyleneglycol + NAD+ <=> 3,4-Dihydroxymandelaldehyde + NADH + H+ (R04880, EC 1.1.1.1). Catalysed by S-(hydroxymethyl)glutathione dehydrogenase / alcohol dehydrogenase: C6V83_13425; alcohol dehydrogenase, propanol-preferring: C6V83_01160.
